Protein biosynthesis > ribosome biogenesis > large ribosomal subunit (LSU) > LSU proteome > component RPL9
Setaria viridis, MapMan bin assignment (PLAZA 5.0)

Identifier: 17.1.2.1.8
Parent bin: Protein biosynthesis > ribosome biogenesis > large ribosomal subunit (LSU) > LSU proteome

Genes assigned to this bin (2):
- LOC117849916 (large ribosomal subunit protein uL6)
- LOC117852930 (large ribosomal subunit protein uL6)
